Pathway: Glycolysis / Gluconeogenesis - Candidatus Marifrigoribacter sp. Uisw_064
KEGG pathway maui00010
Organism: Candidatus Marifrigoribacter sp. Uisw_064 (Prokaryotes > Bacteria > Bacteroidota > Marifrigoribacter)
The steps and any description are KEGG's general ones. This genome's genes are matched to them by orthology.
Only part of this genome's gene assignments is listed here.
Class: Metabolism > Carbohydrate metabolism

[Reactions]
- Phosphoenolpyruvate => Pyruvate. ATP + Pyruvate <=> ADP + Phosphoenolpyruvate (R00200, EC 2.7.1.40). Catalysed by pyruvate kinase: pyk (ABXT64_05950).
- Enzyme N6-(dihydrolipoyl)lysine <=> Enzyme N6-(lipoyl)lysine. Enzyme N6-(dihydrolipoyl)lysine + NAD+ <=> Enzyme N6-(lipoyl)lysine + NADH + H+ (R07618, EC 1.8.1.4). Catalysed by dihydrolipoyl dehydrogenase: lpdA (ABXT64_02130), lpdA (ABXT64_10510).
- Acetate => Acetyl-CoA. ATP + Acetate + CoA <=> AMP + Diphosphate + Acetyl-CoA (R00235, EC 6.2.1.1). Catalysed by acetyl-CoA synthetase: acs (ABXT64_10085).
